Gluconeogenesis in Anopheles sinensis

Class: Carbohydrate biosynthesis. Proteins placed by automatic annotation (unreviewed entries).

Member: fructose-bisphosphatase (EC 3.1.3.11). Genes: ASIC006669 (A0A084VMW9)
  beta-D-fructose 1,6-bisphosphate + H2O = beta-D-fructose 6-phosphate + phosphate [RHEA:11064]
Member: triose-phosphate isomerase (EC 5.3.1.1). Genes: ASIC010037 (A0A084VWK0)
  D-glyceraldehyde 3-phosphate = dihydroxyacetone phosphate [RHEA:18585]
Member: pyruvate carboxylase (EC 6.4.1.1). Genes: ASIC011282 (A0A084VZT4)
  hydrogencarbonate + pyruvate + ATP = oxaloacetate + ADP + phosphate + H(+) [RHEA:20844]
